# Nucleotide excision repair - Rickettsia montanensis
KEGG pathway rmo03420
Organism: Rickettsia montanensis (Prokaryotes > Bacteria > Alphaproteobacteria > Rickettsia)
Genes are placed on KEGG's reference pathway by orthology. The organism may not use every step.
Class: Genetic Information Processing > Replication and repair

Genes
  MCI_01770: transcription-repair coupling factor [K03723; EC 5.6.2.4]
  uvrA (MCI_03750): excinuclease ABC subunit [K03701]
  MCI_05520: excinuclease ABC subunit [K03702]
  uvrC (MCI_01545): excinuclease ABC subunit [K03703]
